Lycopene catabolism

Organism: Daucus carota
Source: Plant Reactome R-DCA-9609352; GO: lycopene catabolic process (GO:1901176)

Inferred computationally, by protein orthology, from the curated rice pathway; names of forms and residue numbers follow that pathway's proteins.

Parent pathway: Secondary metabolism

Steps (the source gives no order):

1. 4,8,13-trimethylhexadeca-heptaenedial biosynthesis from lycopene
Equation: trans-lycopene + O2 -> pseudoionone + 4,8,13-trimethylhexadeca-heptaenedial
Compartment: plastid stroma
Where:
  trans-lycopene = lycopene

2. 4,9,13-trimethyltetradeca-2,4,6,8,10,12-hexaene-1,14-dial biosynthesis from lycopene
Equation: trans-lycopene + O2 -> pseudoionone + 4,9,13-trimethyltetradeca-2,4,6,8,10,12-hexaene-1,14-dial
Compartment: plastid stroma

3. 4,9-dimethyldodeca-2,4,6,8,10-pentaene-1,12-dial biosynthesis from lycopene
Equation: trans-lycopene + O2 -> pseudoionone + 4,9-dimethyldodeca-2,4,6,8,10-pentaene-1,12-dial
Compartment: plastid stroma
Catalyst: Homologues of CCD1 [cytosol], carotenoid dioxygenase activity
Where:
  4,9-dimethyldodeca-2,4,6,8,10-pentaene-1,12-dial = 4,9-dimethyldodeca-2,4,6,8,10-pentaenedial
  Homologues of CCD1 = any of CCD1, DCAR_003216, LOC108225467, DCAR_022386

Participating genes (4): CCD1, DCAR_003216, DCAR_022386, LOC108225467